Biosynthesis of secondary metabolites in Eremothecium sinecaudum (part 6 of 6)
Subsystem of ecModel_batch_curated (Yeast-Species-GEMs, ec_Eremothecium_sinecaudum_GEM), a genome-scale metabolic model of Eremothecium sinecaudum. It holds 837 reactions and 247 genes.

708. TAG lipase (1-18:0, 2-18:1, 3-16:1), lipid particle (arm) (arm_r_3289)
   triglyceride (1-18:0, 2-18:1, 3-16:1) + H2O → pmet_r_3289  (lipid particle)
   Genes: LDH1 or TGL4 or TGL3 or TGL5

709. TAG lipase (1-18:0, 2-18:1, 3-16:1), lipid particle (No1) (r_3289No1)
   4.3862e-09 prot_A0A120K287 [cytoplasm] + pmet_r_3289 [lipid particle] → H+ [lipid particle] + palmitoleate [lipid particle] + diglyceride (1-18:0, 2-18:1) [lipid particle]
   Genes: LDH1

710. TAG lipase (1-18:0, 2-18:1, 3-16:1), lipid particle (No2) (r_3289No2)
   4.3862e-09 prot_A0A0X8HT89 [cytoplasm] + pmet_r_3289 [lipid particle] → H+ [lipid particle] + palmitoleate [lipid particle] + diglyceride (1-18:0, 2-18:1) [lipid particle]
   Genes: TGL4

711. TAG lipase (1-18:0, 2-18:1, 3-16:1), lipid particle (No3) (r_3289No3)
   4.3862e-09 prot_A0A0X8HV47 [cytoplasm] + pmet_r_3289 [lipid particle] → H+ [lipid particle] + palmitoleate [lipid particle] + diglyceride (1-18:0, 2-18:1) [lipid particle]
   Genes: TGL3

712. TAG lipase (1-18:0, 2-18:1, 3-18:0), lipid particle (arm) (arm_r_3290)
   triglyceride (1-18:0, 2-18:1, 3-18:0) + H2O → pmet_r_3290  (lipid particle)
   Genes: LDH1 or TGL4 or TGL3 or TGL5

713. TAG lipase (1-18:0, 2-18:1, 3-18:0), lipid particle (No1) (r_3290No1)
   4.3862e-09 prot_A0A120K287 [cytoplasm] + pmet_r_3290 [lipid particle] → H+ [lipid particle] + stearate [lipid particle] + diglyceride (1-18:0, 2-18:1) [lipid particle]
   Genes: LDH1

714. TAG lipase (1-18:0, 2-18:1, 3-18:0), lipid particle (No2) (r_3290No2)
   4.3862e-09 prot_A0A0X8HT89 [cytoplasm] + pmet_r_3290 [lipid particle] → H+ [lipid particle] + stearate [lipid particle] + diglyceride (1-18:0, 2-18:1) [lipid particle]
   Genes: TGL4

715. TAG lipase (1-18:0, 2-18:1, 3-18:0), lipid particle (No3) (r_3290No3)
   4.3862e-09 prot_A0A0X8HV47 [cytoplasm] + pmet_r_3290 [lipid particle] → H+ [lipid particle] + stearate [lipid particle] + diglyceride (1-18:0, 2-18:1) [lipid particle]
   Genes: TGL3

716. TAG lipase (1-18:0, 2-18:1, 3-18:1), lipid particle (arm) (arm_r_3291)
   triglyceride (1-18:0, 2-18:1, 3-18:1) + H2O → pmet_r_3291  (lipid particle)
   Genes: LDH1 or TGL4 or TGL3 or TGL5

717. TAG lipase (1-18:0, 2-18:1, 3-18:1), lipid particle (No1) (r_3291No1)
   4.3862e-09 prot_A0A120K287 [cytoplasm] + pmet_r_3291 [lipid particle] → H+ [lipid particle] + oleate [lipid particle] + diglyceride (1-18:0, 2-18:1) [lipid particle]
   Genes: LDH1

718. TAG lipase (1-18:0, 2-18:1, 3-18:1), lipid particle (No2) (r_3291No2)
   4.3862e-09 prot_A0A0X8HT89 [cytoplasm] + pmet_r_3291 [lipid particle] → H+ [lipid particle] + oleate [lipid particle] + diglyceride (1-18:0, 2-18:1) [lipid particle]
   Genes: TGL4

719. TAG lipase (1-18:0, 2-18:1, 3-18:1), lipid particle (No3) (r_3291No3)
   4.3862e-09 prot_A0A0X8HV47 [cytoplasm] + pmet_r_3291 [lipid particle] → H+ [lipid particle] + oleate [lipid particle] + diglyceride (1-18:0, 2-18:1) [lipid particle]
   Genes: TGL3

720. TAG lipase (1-18:1, 2-18:1, 3-16:0), lipid particle (arm) (arm_r_3292)
   triglyceride (1-18:1, 2-18:1, 3-16:0) + H2O → pmet_r_3292  (lipid particle)
   Genes: LDH1 or TGL4 or TGL3 or TGL5

721. TAG lipase (1-18:1, 2-18:1, 3-16:0), lipid particle (No1) (r_3292No1)
   4.3862e-09 prot_A0A120K287 [cytoplasm] + pmet_r_3292 [lipid particle] → H+ [lipid particle] + palmitate [lipid particle] + diglyceride (1-18:1, 2-18:1) [lipid particle]
   Genes: LDH1

722. TAG lipase (1-18:1, 2-18:1, 3-16:0), lipid particle (No2) (r_3292No2)
   4.3862e-09 prot_A0A0X8HT89 [cytoplasm] + pmet_r_3292 [lipid particle] → H+ [lipid particle] + palmitate [lipid particle] + diglyceride (1-18:1, 2-18:1) [lipid particle]
   Genes: TGL4

723. TAG lipase (1-18:1, 2-18:1, 3-16:0), lipid particle (No3) (r_3292No3)
   4.3862e-09 prot_A0A0X8HV47 [cytoplasm] + pmet_r_3292 [lipid particle] → H+ [lipid particle] + palmitate [lipid particle] + diglyceride (1-18:1, 2-18:1) [lipid particle]
   Genes: TGL3

724. TAG lipase (1-18:1, 2-18:1, 3-16:1), lipid particle (arm) (arm_r_3293)
   triglyceride (1-18:1, 2-18:1, 3-16:1) + H2O → pmet_r_3293  (lipid particle)
   Genes: LDH1 or TGL4 or TGL3 or TGL5

725. TAG lipase (1-18:1, 2-18:1, 3-16:1), lipid particle (No1) (r_3293No1)
   4.3862e-09 prot_A0A120K287 [cytoplasm] + pmet_r_3293 [lipid particle] → H+ [lipid particle] + palmitoleate [lipid particle] + diglyceride (1-18:1, 2-18:1) [lipid particle]
   Genes: LDH1

726. TAG lipase (1-18:1, 2-18:1, 3-16:1), lipid particle (No2) (r_3293No2)
   4.3862e-09 prot_A0A0X8HT89 [cytoplasm] + pmet_r_3293 [lipid particle] → H+ [lipid particle] + palmitoleate [lipid particle] + diglyceride (1-18:1, 2-18:1) [lipid particle]
   Genes: TGL4

727. TAG lipase (1-18:1, 2-18:1, 3-16:1), lipid particle (No3) (r_3293No3)
   4.3862e-09 prot_A0A0X8HV47 [cytoplasm] + pmet_r_3293 [lipid particle] → H+ [lipid particle] + palmitoleate [lipid particle] + diglyceride (1-18:1, 2-18:1) [lipid particle]
   Genes: TGL3

728. TAG lipase (1-18:1, 2-18:1, 3-18:0), lipid particle (arm) (arm_r_3294)
   triglyceride (1-18:1, 2-18:1, 3-18:0) + H2O → pmet_r_3294  (lipid particle)
   Genes: LDH1 or TGL4 or TGL3 or TGL5

729. TAG lipase (1-18:1, 2-18:1, 3-18:0), lipid particle (No1) (r_3294No1)
   4.3862e-09 prot_A0A120K287 [cytoplasm] + pmet_r_3294 [lipid particle] → H+ [lipid particle] + stearate [lipid particle] + diglyceride (1-18:1, 2-18:1) [lipid particle]
   Genes: LDH1

730. TAG lipase (1-18:1, 2-18:1, 3-18:0), lipid particle (No2) (r_3294No2)
   4.3862e-09 prot_A0A0X8HT89 [cytoplasm] + pmet_r_3294 [lipid particle] → H+ [lipid particle] + stearate [lipid particle] + diglyceride (1-18:1, 2-18:1) [lipid particle]
   Genes: TGL4

731. TAG lipase (1-18:1, 2-18:1, 3-18:0), lipid particle (No3) (r_3294No3)
   4.3862e-09 prot_A0A0X8HV47 [cytoplasm] + pmet_r_3294 [lipid particle] → H+ [lipid particle] + stearate [lipid particle] + diglyceride (1-18:1, 2-18:1) [lipid particle]
   Genes: TGL3

732. TAG lipase (1-18:1, 2-18:1, 3-18:1), lipid particle (arm) (arm_r_3295)
   triglyceride (1-18:1, 2-18:1, 3-18:1) + H2O → pmet_r_3295  (lipid particle)
   Genes: LDH1 or TGL4 or TGL3 or TGL5

733. TAG lipase (1-18:1, 2-18:1, 3-18:1), lipid particle (No1) (r_3295No1)
   4.3862e-09 prot_A0A120K287 [cytoplasm] + pmet_r_3295 [lipid particle] → H+ [lipid particle] + oleate [lipid particle] + diglyceride (1-18:1, 2-18:1) [lipid particle]
   Genes: LDH1

734. TAG lipase (1-18:1, 2-18:1, 3-18:1), lipid particle (No2) (r_3295No2)
   4.3862e-09 prot_A0A0X8HT89 [cytoplasm] + pmet_r_3295 [lipid particle] → H+ [lipid particle] + oleate [lipid particle] + diglyceride (1-18:1, 2-18:1) [lipid particle]
   Genes: TGL4

735. TAG lipase (1-18:1, 2-18:1, 3-18:1), lipid particle (No3) (r_3295No3)
   4.3862e-09 prot_A0A0X8HV47 [cytoplasm] + pmet_r_3295 [lipid particle] → H+ [lipid particle] + oleate [lipid particle] + diglyceride (1-18:1, 2-18:1) [lipid particle]
   Genes: TGL3

736. PC phospholipase A2 (1-16:0, 2-16:1), lipid particle (No1) (r_3316No1)
   H2O [lipid particle] + phosphatidylcholine (1-16:0, 2-16:1) [lipid particle] + 4.3862e-09 prot_A0A0X8HT89 [cytoplasm] → H+ [lipid particle] + palmitoleate [lipid particle] + 1-acylglycerophosphocholine (16:0) [lipid particle]
   Genes: TGL4

737. PC phospholipase A2 (1-16:1, 2-16:1), lipid particle (No1) (r_3317No1)
   H2O [lipid particle] + phosphatidylcholine (1-16:1, 2-16:1) [lipid particle] + 4.3862e-09 prot_A0A0X8HT89 [cytoplasm] → H+ [lipid particle] + palmitoleate [lipid particle] + 1-acylglycerophosphocholine (16:1) [lipid particle]
   Genes: TGL4

738. PC phospholipase A2 (1-18:0, 2-16:1), lipid particle (No1) (r_3318No1)
   H2O [lipid particle] + phosphatidylcholine (1-18:0, 2-16:1) [lipid particle] + 4.3862e-09 prot_A0A0X8HT89 [cytoplasm] → H+ [lipid particle] + palmitoleate [lipid particle] + 1-acylglycerophosphocholine (18:0) [lipid particle]
   Genes: TGL4

739. PC phospholipase A2 (1-18:1, 2-16:1), lipid particle (No1) (r_3319No1)
   H2O [lipid particle] + phosphatidylcholine (1-18:1, 2-16:1) [lipid particle] + 4.3862e-09 prot_A0A0X8HT89 [cytoplasm] → H+ [lipid particle] + palmitoleate [lipid particle] + 1-acylglycerophosphocholine (18:1) [lipid particle]
   Genes: TGL4

740. PC phospholipase A2 (1-16:0, 2-18:1), lipid particle (No1) (r_3320No1)
   H2O [lipid particle] + phosphatidylcholine (1-16:0, 2-18:1) [lipid particle] + 4.3862e-09 prot_A0A0X8HT89 [cytoplasm] → H+ [lipid particle] + oleate [lipid particle] + 1-acylglycerophosphocholine (16:0) [lipid particle]
   Genes: TGL4

741. PC phospholipase A2 (1-16:1, 2-18:1), lipid particle (No1) (r_3321No1)
   H2O [lipid particle] + phosphatidylcholine (1-16:1, 2-18:1) [lipid particle] + 4.3862e-09 prot_A0A0X8HT89 [cytoplasm] → H+ [lipid particle] + oleate [lipid particle] + 1-acylglycerophosphocholine (16:1) [lipid particle]
   Genes: TGL4

742. PC phospholipase A2 (1-18:0, 2-18:1), lipid particle (No1) (r_3322No1)
   H2O [lipid particle] + phosphatidylcholine (1-18:0, 2-18:1) [lipid particle] + 4.3862e-09 prot_A0A0X8HT89 [cytoplasm] → H+ [lipid particle] + oleate [lipid particle] + 1-acylglycerophosphocholine (18:0) [lipid particle]
   Genes: TGL4

743. PC phospholipase A2 (1-18:1, 2-18:1), lipid particle (No1) (r_3323No1)
   H2O [lipid particle] + phosphatidylcholine (1-18:1, 2-18:1) [lipid particle] + 4.3862e-09 prot_A0A0X8HT89 [cytoplasm] → H+ [lipid particle] + oleate [lipid particle] + 1-acylglycerophosphocholine (18:1) [lipid particle]
   Genes: TGL4

744. PE phospholipase A2 (1-16:0, 2-16:1), lipid particle (No1) (r_3324No1)
   H2O [lipid particle] + phosphatidylethanolamine (1-16:0, 2-16:1) [lipid particle] + 4.3862e-09 prot_A0A0X8HT89 [cytoplasm] → H+ [lipid particle] + palmitoleate [lipid particle] + 1-acylglycerophosphoethanolamine (16:0) [lipid particle]
   Genes: TGL4

745. PE phospholipase A2 (1-16:1, 2-16:1), lipid particle (No1) (r_3325No1)
   H2O [lipid particle] + phosphatidylethanolamine (1-16:1, 2-16:1) [lipid particle] + 4.3862e-09 prot_A0A0X8HT89 [cytoplasm] → H+ [lipid particle] + palmitoleate [lipid particle] + 1-acylglycerophosphoethanolamine (16:1) [lipid particle]
   Genes: TGL4

746. PE phospholipase A2 (1-18:0, 2-16:1), lipid particle (No1) (r_3326No1)
   H2O [lipid particle] + phosphatidylethanolamine (1-18:0, 2-16:1) [lipid particle] + 4.3862e-09 prot_A0A0X8HT89 [cytoplasm] → H+ [lipid particle] + palmitoleate [lipid particle] + 1-acylglycerophosphoethanolamine (18:0) [lipid particle]
   Genes: TGL4

747. PE phospholipase A2 (1-18:1, 2-16:1), lipid particle (No1) (r_3327No1)
   H2O [lipid particle] + phosphatidylethanolamine (1-18:1, 2-16:1) [lipid particle] + 4.3862e-09 prot_A0A0X8HT89 [cytoplasm] → H+ [lipid particle] + palmitoleate [lipid particle] + 1-acylglycerophosphoethanolamine (18:1) [lipid particle]
   Genes: TGL4

748. PE phospholipase A2 (1-16:0, 2-18:1), lipid particle (No1) (r_3328No1)
   H2O [lipid particle] + phosphatidylethanolamine (1-16:0, 2-18:1) [lipid particle] + 4.3862e-09 prot_A0A0X8HT89 [cytoplasm] → H+ [lipid particle] + oleate [lipid particle] + 1-acylglycerophosphoethanolamine (16:0) [lipid particle]
   Genes: TGL4

749. PE phospholipase A2 (1-16:1, 2-18:1), lipid particle (No1) (r_3329No1)
   H2O [lipid particle] + phosphatidylethanolamine (1-16:1, 2-18:1) [lipid particle] + 4.3862e-09 prot_A0A0X8HT89 [cytoplasm] → H+ [lipid particle] + oleate [lipid particle] + 1-acylglycerophosphoethanolamine (16:1) [lipid particle]
   Genes: TGL4

750. PE phospholipase A2 (1-18:0, 2-18:1), lipid particle (No1) (r_3330No1)
   H2O [lipid particle] + phosphatidylethanolamine (1-18:0, 2-18:1) [lipid particle] + 4.3862e-09 prot_A0A0X8HT89 [cytoplasm] → H+ [lipid particle] + oleate [lipid particle] + 1-acylglycerophosphoethanolamine (18:0) [lipid particle]
   Genes: TGL4

751. PE phospholipase A2 (1-18:1, 2-18:1), lipid particle (No1) (r_3331No1)
   H2O [lipid particle] + phosphatidylethanolamine (1-18:1, 2-18:1) [lipid particle] + 4.3862e-09 prot_A0A0X8HT89 [cytoplasm] → H+ [lipid particle] + oleate [lipid particle] + 1-acylglycerophosphoethanolamine (18:1) [lipid particle]
   Genes: TGL4

752. raffinose invertase (No1) (r_4042No1)
   raffinose [extracellular] + 8.6806e-06 prot_A0A0X8HSJ3 [cytoplasm] → D-fructose [extracellular] + melibiose [extracellular]
   Genes: HIS6

753. glycerol-3-phosphate dehydrogenase (NAD) (r_0492), EC 1.1.1.8
   dihydroxyacetone phosphate + H+ + NADH → glycerol 3-phosphate + NAD  (mitochondrion)
   Genes: GPD2

754. glycerol-3-phosphate dehydrogenase (fad) (No1) (r_0490No1)
   FAD [mitochondrion] + glycerol 3-phosphate [mitochondrion] + 8.3417e-06 prot_A0A0X8HWW5 [cytoplasm] → dihydroxyacetone phosphate [mitochondrion] + FADH2 [mitochondrion]
   Genes: GUT2

755. cis-prenyltransferase step 01 (arm) (arm_r_0281)
   farnesyl diphosphate + isopentenyl diphosphate → pmet_r_0281  (lipid particle)
   Genes: RER2 or SRT1

756. cis-prenyltransferase step 01 (No1) (r_0281No1)
   pmet_r_0281 [lipid particle] + 8.4175e-05 prot_A0A0X8HTP9 [cytoplasm] → diphosphate [lipid particle] + geranylgeranyl diphosphate [lipid particle]
   Genes: RER2

757. cis-prenyltransferase step 02 (arm) (arm_r_0282)
   geranylgeranyl diphosphate + isopentenyl diphosphate → pmet_r_0282  (lipid particle)
   Genes: RER2 or SRT1

758. cis-prenyltransferase step 02 (No1) (r_0282No1)
   0.00081699 prot_A0A0X8HTP9 [cytoplasm] + pmet_r_0282 [lipid particle] → diphosphate [lipid particle] + pentaprenyl diphosphate [lipid particle]
   Genes: RER2

759. cis-prenyltransferase step 03 (arm) (arm_r_0283)
   isopentenyl diphosphate + pentaprenyl diphosphate → pmet_r_0283  (lipid particle)
   Genes: RER2 or SRT1

760. cis-prenyltransferase step 03 (No1) (r_0283No1)
   0.0075075 prot_A0A0X8HTP9 [cytoplasm] + pmet_r_0283 [lipid particle] → diphosphate [lipid particle] + hexaprenyl diphosphate [lipid particle]
   Genes: RER2

761. cis-prenyltransferase step 04 (arm) (arm_r_0284)
   hexaprenyl diphosphate + isopentenyl diphosphate → pmet_r_0284  (lipid particle)
   Genes: RER2 or SRT1

762. cis-prenyltransferase step 04 (No1) (r_0284No1)
   0.0075075 prot_A0A0X8HTP9 [cytoplasm] + pmet_r_0284 [lipid particle] → diphosphate [lipid particle] + heptaprenyl diphosphate [lipid particle]
   Genes: RER2

763. cis-prenyltransferase step 05 (arm) (arm_r_0285)
   heptaprenyl diphosphate + isopentenyl diphosphate → pmet_r_0285  (lipid particle)
   Genes: RER2 or SRT1

764. cis-prenyltransferase step 05 (No1) (r_0285No1)
   0.0075075 prot_A0A0X8HTP9 [cytoplasm] + pmet_r_0285 [lipid particle] → diphosphate [lipid particle] + octaprenyl diphosphate [lipid particle]
   Genes: RER2

765. cis-prenyltransferase step 06 (arm) (arm_r_0286)
   isopentenyl diphosphate + octaprenyl diphosphate → pmet_r_0286  (lipid particle)
   Genes: RER2 or SRT1

766. cis-prenyltransferase step 06 (No1) (r_0286No1)
   0.0075075 prot_A0A0X8HTP9 [cytoplasm] + pmet_r_0286 [lipid particle] → diphosphate [lipid particle] + nonaprenyl diphosphate [lipid particle]
   Genes: RER2

767. cis-prenyltransferase step 07 (arm) (arm_r_0287)
   isopentenyl diphosphate + nonaprenyl diphosphate → pmet_r_0287  (lipid particle)
   Genes: RER2 or SRT1

768. cis-prenyltransferase step 07 (No1) (r_0287No1)
   0.0075075 prot_A0A0X8HTP9 [cytoplasm] + pmet_r_0287 [lipid particle] → decaprenyl diphosphate [lipid particle] + diphosphate [lipid particle]
   Genes: RER2

769. cis-prenyltransferase step 08 (arm) (arm_r_0288)
   decaprenyl diphosphate + isopentenyl diphosphate → pmet_r_0288  (lipid particle)
   Genes: RER2 or SRT1

770. cis-prenyltransferase step 08 (No1) (r_0288No1)
   0.0075075 prot_A0A0X8HTP9 [cytoplasm] + pmet_r_0288 [lipid particle] → diphosphate [lipid particle] + undecaprenyl diphosphate [lipid particle]
   Genes: RER2

771. cis-prenyltransferase step 09 (arm) (arm_r_0289)
   isopentenyl diphosphate + undecaprenyl diphosphate → pmet_r_0289  (lipid particle)
   Genes: RER2 or SRT1

772. cis-prenyltransferase step 09 (No1) (r_0289No1)
   0.0075075 prot_A0A0X8HTP9 [cytoplasm] + pmet_r_0289 [lipid particle] → diphosphate [lipid particle] + dodecaprenyl diphosphate [lipid particle]
   Genes: RER2

773. cis-prenyltransferase step 10 (arm) (arm_r_0290)
   dodecaprenyl diphosphate + isopentenyl diphosphate → pmet_r_0290  (lipid particle)
   Genes: RER2 or SRT1

774. cis-prenyltransferase step 10 (No1) (r_0290No1)
   0.0075075 prot_A0A0X8HTP9 [cytoplasm] + pmet_r_0290 [lipid particle] → diphosphate [lipid particle] + tridecaprenyl diphosphate [lipid particle]
   Genes: RER2

775. cis-prenyltransferase step 11 (arm) (arm_r_0291)
   isopentenyl diphosphate + tridecaprenyl diphosphate → pmet_r_0291  (lipid particle)
   Genes: RER2 or SRT1

776. cis-prenyltransferase step 11 (No1) (r_0291No1)
   0.0075075 prot_A0A0X8HTP9 [cytoplasm] + pmet_r_0291 [lipid particle] → diphosphate [lipid particle] + tetradecaprenyl diphosphate [lipid particle]
   Genes: RER2

777. cis-prenyltransferase step 12 (arm) (arm_r_0292)
   isopentenyl diphosphate + tetradecaprenyl diphosphate → pmet_r_0292  (lipid particle)
   Genes: RER2 or SRT1

778. cis-prenyltransferase step 12 (No1) (r_0292No1)
   0.0075075 prot_A0A0X8HTP9 [cytoplasm] + pmet_r_0292 [lipid particle] → diphosphate [lipid particle] + pentadecaprenyl diphosphate [lipid particle]
   Genes: RER2

779. cis-prenyltransferase step 13 (arm) (arm_r_0293)
   isopentenyl diphosphate + pentadecaprenyl diphosphate → pmet_r_0293  (lipid particle)
   Genes: RER2 or SRT1

780. cis-prenyltransferase step 13 (No1) (r_0293No1)
   0.0075075 prot_A0A0X8HTP9 [cytoplasm] + pmet_r_0293 [lipid particle] → diphosphate [lipid particle] + hexadecaprenyl diphosphate [lipid particle]
   Genes: RER2

781. cis-prenyltransferase step 14 (arm) (arm_r_0294)
   hexadecaprenyl diphosphate + isopentenyl diphosphate → pmet_r_0294  (lipid particle)
   Genes: RER2 or SRT1

782. cis-prenyltransferase step 14 (No1) (r_0294No1)
   0.0075075 prot_A0A0X8HTP9 [cytoplasm] + pmet_r_0294 [lipid particle] → diphosphate [lipid particle] + heptadecaprenyl diphosphate [lipid particle]
   Genes: RER2

783. cis-prenyltransferase step 15 (arm) (arm_r_0295)
   heptadecaprenyl diphosphate + isopentenyl diphosphate → pmet_r_0295  (lipid particle)
   Genes: RER2 or SRT1

784. cis-prenyltransferase step 15 (No1) (r_0295No1)
   0.0075075 prot_A0A0X8HTP9 [cytoplasm] + pmet_r_0295 [lipid particle] → diphosphate [lipid particle] + octadecaprenyl diphosphate [lipid particle]
   Genes: RER2

785. cis-prenyltransferase step 16 (arm) (arm_r_0296)
   isopentenyl diphosphate + octadecaprenyl diphosphate → pmet_r_0296  (lipid particle)
   Genes: RER2 or SRT1

786. cis-prenyltransferase step 16 (No1) (r_0296No1)
   0.0075075 prot_A0A0X8HTP9 [cytoplasm] + pmet_r_0296 [lipid particle] → diphosphate [lipid particle] + nonadecaprenyl diphosphate [lipid particle]
   Genes: RER2

787. cis-prenyltransferase step 17 (arm) (arm_r_0297)
   isopentenyl diphosphate + nonadecaprenyl diphosphate → pmet_r_0297  (lipid particle)
   Genes: RER2 or SRT1

788. cis-prenyltransferase step 17 (No1) (r_0297No1)
   0.0075075 prot_A0A0X8HTP9 [cytoplasm] + pmet_r_0297 [lipid particle] → diphosphate [lipid particle] + icosaprenyl diphosphate [lipid particle]
   Genes: RER2

789. cis-prenyltransferase step 18 (arm) (arm_r_0298)
   icosaprenyl diphosphate + isopentenyl diphosphate → pmet_r_0298  (lipid particle)
   Genes: RER2 or SRT1

790. cis-prenyltransferase step 18 (No1) (r_0298No1)
   0.0075075 prot_A0A0X8HTP9 [cytoplasm] + pmet_r_0298 [lipid particle] → diphosphate [lipid particle] + henicosaprenyl diphosphate [lipid particle]
   Genes: RER2

791. cis-prenyltransferase step 19 (arm) (arm_r_0299)
   henicosaprenyl diphosphate + isopentenyl diphosphate → pmet_r_0299  (lipid particle)
   Genes: RER2 or SRT1

792. cis-prenyltransferase step 19 (No1) (r_0299No1)
   0.0075075 prot_A0A0X8HTP9 [cytoplasm] + pmet_r_0299 [lipid particle] → diphosphate [lipid particle] + docosaprenyl diphosphate [lipid particle]
   Genes: RER2

793. cis-prenyltransferase step 19 (No2) (r_0299No2)
   0.0075075 prot_A0A109UWJ2 [cytoplasm] + pmet_r_0299 [lipid particle] → diphosphate [lipid particle] + docosaprenyl diphosphate [lipid particle]
   Genes: SRT1

794. cis-prenyltransferase step 18 (No2) (r_0298No2)
   0.0075075 prot_A0A109UWJ2 [cytoplasm] + pmet_r_0298 [lipid particle] → diphosphate [lipid particle] + henicosaprenyl diphosphate [lipid particle]
   Genes: SRT1

795. cis-prenyltransferase step 17 (No2) (r_0297No2)
   0.0075075 prot_A0A109UWJ2 [cytoplasm] + pmet_r_0297 [lipid particle] → diphosphate [lipid particle] + icosaprenyl diphosphate [lipid particle]
   Genes: SRT1

796. cis-prenyltransferase step 16 (No2) (r_0296No2)
   0.0075075 prot_A0A109UWJ2 [cytoplasm] + pmet_r_0296 [lipid particle] → diphosphate [lipid particle] + nonadecaprenyl diphosphate [lipid particle]
   Genes: SRT1

797. cis-prenyltransferase step 15 (reversible) (arm) (arm_r_0295_REV)
   diphosphate + octadecaprenyl diphosphate → pmet_r_0295_REV  (lipid particle)
   Genes: RER2 or SRT1

798. cis-prenyltransferase step 15 (reversible) (No1) (r_0295_REVNo1)
   8.4175e-05 prot_A0A0X8HTP9 [cytoplasm] + pmet_r_0295_REV [lipid particle] → heptadecaprenyl diphosphate [lipid particle] + isopentenyl diphosphate [lipid particle]
   Genes: RER2

799. cis-prenyltransferase step 14 (reversible) (arm) (arm_r_0294_REV)
   diphosphate + heptadecaprenyl diphosphate → pmet_r_0294_REV  (lipid particle)
   Genes: RER2 or SRT1

800. cis-prenyltransferase step 14 (reversible) (No1) (r_0294_REVNo1)
   8.4175e-05 prot_A0A0X8HTP9 [cytoplasm] + pmet_r_0294_REV [lipid particle] → hexadecaprenyl diphosphate [lipid particle] + isopentenyl diphosphate [lipid particle]
   Genes: RER2

801. cis-prenyltransferase step 14 (reversible) (No2) (r_0294_REVNo2)
   8.4175e-05 prot_A0A109UWJ2 [cytoplasm] + pmet_r_0294_REV [lipid particle] → hexadecaprenyl diphosphate [lipid particle] + isopentenyl diphosphate [lipid particle]
   Genes: SRT1

802. cis-prenyltransferase step 15 (reversible) (No2) (r_0295_REVNo2)
   8.4175e-05 prot_A0A109UWJ2 [cytoplasm] + pmet_r_0295_REV [lipid particle] → heptadecaprenyl diphosphate [lipid particle] + isopentenyl diphosphate [lipid particle]
   Genes: SRT1

803. cis-prenyltransferase step 15 (No2) (r_0295No2)
   0.0075075 prot_A0A109UWJ2 [cytoplasm] + pmet_r_0295 [lipid particle] → diphosphate [lipid particle] + octadecaprenyl diphosphate [lipid particle]
   Genes: SRT1

804. cis-prenyltransferase step 14 (No2) (r_0294No2)
   0.0075075 prot_A0A109UWJ2 [cytoplasm] + pmet_r_0294 [lipid particle] → diphosphate [lipid particle] + heptadecaprenyl diphosphate [lipid particle]
   Genes: SRT1

805. cis-prenyltransferase step 13 (No2) (r_0293No2)
   0.0075075 prot_A0A109UWJ2 [cytoplasm] + pmet_r_0293 [lipid particle] → diphosphate [lipid particle] + hexadecaprenyl diphosphate [lipid particle]
   Genes: SRT1

806. cis-prenyltransferase step 12 (No2) (r_0292No2)
   0.0075075 prot_A0A109UWJ2 [cytoplasm] + pmet_r_0292 [lipid particle] → diphosphate [lipid particle] + pentadecaprenyl diphosphate [lipid particle]
   Genes: SRT1

807. cis-prenyltransferase step 11 (No2) (r_0291No2)
   0.0075075 prot_A0A109UWJ2 [cytoplasm] + pmet_r_0291 [lipid particle] → diphosphate [lipid particle] + tetradecaprenyl diphosphate [lipid particle]
   Genes: SRT1

808. cis-prenyltransferase step 10 (No2) (r_0290No2)
   0.0075075 prot_A0A109UWJ2 [cytoplasm] + pmet_r_0290 [lipid particle] → diphosphate [lipid particle] + tridecaprenyl diphosphate [lipid particle]
   Genes: SRT1

809. cis-prenyltransferase step 09 (No2) (r_0289No2)
   0.0075075 prot_A0A109UWJ2 [cytoplasm] + pmet_r_0289 [lipid particle] → diphosphate [lipid particle] + dodecaprenyl diphosphate [lipid particle]
   Genes: SRT1

810. cis-prenyltransferase step 08 (No2) (r_0288No2)
   0.0075075 prot_A0A109UWJ2 [cytoplasm] + pmet_r_0288 [lipid particle] → diphosphate [lipid particle] + undecaprenyl diphosphate [lipid particle]
   Genes: SRT1

811. cis-prenyltransferase step 07 (No2) (r_0287No2)
   0.0075075 prot_A0A109UWJ2 [cytoplasm] + pmet_r_0287 [lipid particle] → decaprenyl diphosphate [lipid particle] + diphosphate [lipid particle]
   Genes: SRT1

812. cis-prenyltransferase step 06 (No2) (r_0286No2)
   0.0075075 prot_A0A109UWJ2 [cytoplasm] + pmet_r_0286 [lipid particle] → diphosphate [lipid particle] + nonaprenyl diphosphate [lipid particle]
   Genes: SRT1

813. cis-prenyltransferase step 05 (No2) (r_0285No2)
   0.0075075 prot_A0A109UWJ2 [cytoplasm] + pmet_r_0285 [lipid particle] → diphosphate [lipid particle] + octaprenyl diphosphate [lipid particle]
   Genes: SRT1

814. cis-prenyltransferase step 04 (No2) (r_0284No2)
   0.0075075 prot_A0A109UWJ2 [cytoplasm] + pmet_r_0284 [lipid particle] → diphosphate [lipid particle] + heptaprenyl diphosphate [lipid particle]
   Genes: SRT1

815. cis-prenyltransferase step 03 (No2) (r_0283No2)
   0.0075075 prot_A0A109UWJ2 [cytoplasm] + pmet_r_0283 [lipid particle] → diphosphate [lipid particle] + hexaprenyl diphosphate [lipid particle]
   Genes: SRT1

816. cis-prenyltransferase step 02 (No2) (r_0282No2)
   0.00081699 prot_A0A109UWJ2 [cytoplasm] + pmet_r_0282 [lipid particle] → diphosphate [lipid particle] + pentaprenyl diphosphate [lipid particle]
   Genes: SRT1

817. cis-prenyltransferase step 01 (No2) (r_0281No2)
   pmet_r_0281 [lipid particle] + 8.4175e-05 prot_A0A109UWJ2 [cytoplasm] → diphosphate [lipid particle] + geranylgeranyl diphosphate [lipid particle]
   Genes: SRT1

818. itaconate-CoA ligase (ADP-forming) (No1) (r_0668No1)
   ATP [mitochondrion] + CoA [mitochondrion] + itaconate [mitochondrion] + 4.7241e-06 prot_A0A0X8HRV1 [cytoplasm] + 4.7241e-06 prot_A0A120K2M5 [cytoplasm] → ADP [mitochondrion] + itaconyl-CoA [mitochondrion] + phosphate [mitochondrion]
   Genes: LSC2 and LSC1

819. itaconate-CoA ligase (ADP-forming) (reversible) (No1) (r_0668_REVNo1)
   ADP [mitochondrion] + itaconyl-CoA [mitochondrion] + phosphate [mitochondrion] + 1.2626e-05 prot_A0A0X8HRV1 [cytoplasm] + 1.2626e-05 prot_A0A120K2M5 [cytoplasm] → ATP [mitochondrion] + CoA [mitochondrion] + itaconate [mitochondrion]
   Genes: LSC2 and LSC1

820. nucleoside diphosphate kinase (No1) (r_0802No1)
   ATP + dIDP + 1.0522e-06 prot_A0A0X8HSU1 → ADP + dITP  (cytoplasm)
   Genes: YNK1

821. nucleoside diphosphate kinase (reversible) (No1) (r_0802_REVNo1)
   ADP + dITP + 2.0886e-05 prot_A0A0X8HSU1 → ATP + dIDP  (cytoplasm)
   Genes: YNK1

822. nucleoside diphosphate kinase (No1) (r_0803No1)
   ATP + dUDP + 1.0522e-06 prot_A0A0X8HSU1 → ADP + dUTP  (cytoplasm)
   Genes: YNK1

823. nucleoside diphosphate kinase (reversible) (No1) (r_0803_REVNo1)
   ADP + dUTP + 2.0886e-05 prot_A0A0X8HSU1 → ATP + dUDP  (cytoplasm)
   Genes: YNK1

824. guanosine phosphorylase (No1) (r_0950No1)
   guanosine [mitochondrion] + phosphate [mitochondrion] + 4.7081e-06 prot_A0A0X8HTP1 [cytoplasm] → alpha-D-ribose 1-phosphate(2-) [mitochondrion] + guanine [mitochondrion]
   Genes: PNP1

825. guanosine phosphorylase (reversible) (No1) (r_0950_REVNo1)
   alpha-D-ribose 1-phosphate(2-) [mitochondrion] + guanine [mitochondrion] + 1.7581e-06 prot_A0A0X8HTP1 [cytoplasm] → guanosine [mitochondrion] + phosphate [mitochondrion]
   Genes: PNP1

826. CDP-diacylglycerol synthase (1-16:0, 2-16:1), mitochondrial membrane (No1) (r_2440No1)
   phosphatidate (1-16:0, 2-16:1) [mitochondrial membrane] + CTP [mitochondrial membrane] + H+ [mitochondrial membrane] + 3.1141e-05 prot_A0A0X8HUR8 [cytoplasm] → diphosphate [mitochondrial membrane] + CDP-diacylglycerol (1-16:0, 2-16:1) [mitochondrial membrane]
   Genes: CDS1

827. CDP-diacylglycerol synthase (1-16:0, 2-16:1), mitochondrial membrane (reversible) (No1) (r_2440_REVNo1)
   diphosphate [mitochondrial membrane] + CDP-diacylglycerol (1-16:0, 2-16:1) [mitochondrial membrane] + 3.1141e-05 prot_A0A0X8HUR8 [cytoplasm] → phosphatidate (1-16:0, 2-16:1) [mitochondrial membrane] + CTP [mitochondrial membrane] + H+ [mitochondrial membrane]
   Genes: CDS1

828. CDP-diacylglycerol synthase (1-16:1, 2-16:1), mitochondrial membrane (No1) (r_2441No1)
   CTP [mitochondrial membrane] + H+ [mitochondrial membrane] + phosphatidate (1-16:1, 2-16:1) [mitochondrial membrane] + 3.1141e-05 prot_A0A0X8HUR8 [cytoplasm] → diphosphate [mitochondrial membrane] + CDP-diacylglycerol (1-16:1, 2-16:1) [mitochondrial membrane]
   Genes: CDS1

829. CDP-diacylglycerol synthase (1-16:1, 2-16:1), mitochondrial membrane (reversible) (No1) (r_2441_REVNo1)
   diphosphate [mitochondrial membrane] + CDP-diacylglycerol (1-16:1, 2-16:1) [mitochondrial membrane] + 3.1141e-05 prot_A0A0X8HUR8 [cytoplasm] → CTP [mitochondrial membrane] + H+ [mitochondrial membrane] + phosphatidate (1-16:1, 2-16:1) [mitochondrial membrane]
   Genes: CDS1

830. CDP-diacylglycerol synthase (1-18:0, 2-16:1), mitochondrial membrane (No1) (r_2442No1)
   CTP [mitochondrial membrane] + H+ [mitochondrial membrane] + phosphatidate (1-18:0, 2-16:1) [mitochondrial membrane] + 3.1141e-05 prot_A0A0X8HUR8 [cytoplasm] → diphosphate [mitochondrial membrane] + CDP-diacylglycerol (1-18:0, 2-16:1) [mitochondrial membrane]
   Genes: CDS1

831. CDP-diacylglycerol synthase (1-18:0, 2-16:1), mitochondrial membrane (reversible) (No1) (r_2442_REVNo1)
   diphosphate [mitochondrial membrane] + CDP-diacylglycerol (1-18:0, 2-16:1) [mitochondrial membrane] + 3.1141e-05 prot_A0A0X8HUR8 [cytoplasm] → CTP [mitochondrial membrane] + H+ [mitochondrial membrane] + phosphatidate (1-18:0, 2-16:1) [mitochondrial membrane]
   Genes: CDS1

832. CDP-diacylglycerol synthase (1-18:1, 2-16:1), mitochondrial membrane (No1) (r_2443No1)
   CTP [mitochondrial membrane] + H+ [mitochondrial membrane] + phosphatidate (1-18:1, 2-16:1) [mitochondrial membrane] + 3.1141e-05 prot_A0A0X8HUR8 [cytoplasm] → diphosphate [mitochondrial membrane] + CDP-diacylglycerol (1-18:1, 2-16:1) [mitochondrial membrane]
   Genes: CDS1

833. CDP-diacylglycerol synthase (1-18:1, 2-16:1), mitochondrial membrane (reversible) (No1) (r_2443_REVNo1)
   diphosphate [mitochondrial membrane] + CDP-diacylglycerol (1-18:1, 2-16:1) [mitochondrial membrane] + 3.1141e-05 prot_A0A0X8HUR8 [cytoplasm] → CTP [mitochondrial membrane] + H+ [mitochondrial membrane] + phosphatidate (1-18:1, 2-16:1) [mitochondrial membrane]
   Genes: CDS1

834. CDP-diacylglycerol synthase (1-16:0, 2-18:1), mitochondrial membrane (No1) (r_2444No1)
   CTP [mitochondrial membrane] + H+ [mitochondrial membrane] + phosphatidate (1-16:0, 2-18:1) [mitochondrial membrane] + 3.1141e-05 prot_A0A0X8HUR8 [cytoplasm] → diphosphate [mitochondrial membrane] + CDP-diacylglycerol (1-16:0, 2-18:1) [mitochondrial membrane]
   Genes: CDS1

835. CDP-diacylglycerol synthase (1-16:0, 2-18:1), mitochondrial membrane (reversible) (No1) (r_2444_REVNo1)
   diphosphate [mitochondrial membrane] + CDP-diacylglycerol (1-16:0, 2-18:1) [mitochondrial membrane] + 3.1141e-05 prot_A0A0X8HUR8 [cytoplasm] → CTP [mitochondrial membrane] + H+ [mitochondrial membrane] + phosphatidate (1-16:0, 2-18:1) [mitochondrial membrane]
   Genes: CDS1

836. CDP-diacylglycerol synthase (1-16:1, 2-18:1), mitochondrial membrane (No1) (r_2445No1)
   CTP [mitochondrial membrane] + H+ [mitochondrial membrane] + phosphatidate (1-16:1, 2-18:1) [mitochondrial membrane] + 3.1141e-05 prot_A0A0X8HUR8 [cytoplasm] → diphosphate [mitochondrial membrane] + CDP-diacylglycerol (1-16:1, 2-18:1) [mitochondrial membrane]
   Genes: CDS1

837. CDP-diacylglycerol synthase (1-16:1, 2-18:1), mitochondrial membrane (reversible) (No1) (r_2445_REVNo1)
   diphosphate [mitochondrial membrane] + CDP-diacylglycerol (1-16:1, 2-18:1) [mitochondrial membrane] + 3.1141e-05 prot_A0A0X8HUR8 [cytoplasm] → CTP [mitochondrial membrane] + H+ [mitochondrial membrane] + phosphatidate (1-16:1, 2-18:1) [mitochondrial membrane]
   Genes: CDS1